AGORA2 Escherichia albertii EC06 170: Glutathione metabolism
Organism: Escherichia albertii EC06 170
8 reactions and 13 genes.

1. (5-Glutamyl)-peptide:amino-acid 5-glutamyltransferase (5GLUP5T1), EC 2.3.2.2
   L-3-Cyanoalanine + L-glutamate + H+ ⇌ gamma-Glutamyl-beta-cyanoalanine + H2O  (cytosol)
   Genes: Escherichia_albertii_EC06_170__.RAST.CDS.3474

2. (5-Glutamyl)-peptide:amino-acid 5-glutamyltransferase (5GLUP5T2), EC 2.3.2.2
   L-3-Cyanoalanine + L-glutamate + 2 H+ → gamma-Glutamyl-3-aminopropiononitrile + CO2 + H2O  (cytosol)
   Genes: Escherichia_albertii_EC06_170__.RAST.CDS.3474

3. Alanyl Aminopeptidase (Cys-Gly) (AMPTASECG), EC 3.4.11.1, 3.4.11.2, 3.4.11.23, 3.4.13.-, 3.4.13.18
   L-cysteinylglycine + H2O → L-cysteine + Glycine  (cytosol)
   Genes: Escherichia_albertii_EC06_170__.RAST.CDS.181 or Escherichia_albertii_EC06_170__.RAST.CDS.4412 or Escherichia_albertii_EC06_170__.RAST.CDS.2448 or Escherichia_albertii_EC06_170__.RAST.CDS.987 or Escherichia_albertii_EC06_170__.RAST.CDS.315 or Escherichia_albertii_EC06_170__.RAST.CDS.835 or Escherichia_albertii_EC06_170__.RAST.CDS.2573 or (Escherichia_albertii_EC06_170__.RAST.CDS.4468 or Escherichia_albertii_EC06_170__.RAST.CDS.835)

4. Gamma-Glutamylcysteine Synthetase (GLUCYS), EC 6.3.2.2
   ATP + L-cysteine + L-glutamate → ADP + gamma-L-Glutamyl-L-cysteine + H+ + phosphate  (cytosol)
   Genes: Escherichia_albertii_EC06_170__.RAST.CDS.2707

5. Glutathione Synthetase (GTHS), EC 6.3.2.3
   ATP + gamma-L-Glutamyl-L-cysteine + Glycine → ADP + Reduced glutathione + H+ + phosphate  (cytosol)
   Genes: Escherichia_albertii_EC06_170__.RAST.CDS.2968

6. Glutathione Peroxidase (GTHP), EC 1.11.1.9
   2 Reduced glutathione + Hydrogen peroxide → Oxidized glutathione + 2 H2O  (cytosol)
   Genes: Escherichia_albertii_EC06_170__.RAST.CDS.1680

7. glutathione disulfide reductase (GTHRD), EC 1.8.1.7
   2 Reduced glutathione + NADP+ ⇌ Oxidized glutathione + H+ + NADPH  (cytosol)
   Genes: Escherichia_albertii_EC06_170__.RAST.CDS.3537

8. Gamma-glutamyltransferase (GGTA), EC 2.3.2.2
   L-cysteinylglycine + L-glutamate → Reduced glutathione + H2O  (cytosol)
   Genes: Escherichia_albertii_EC06_170__.RAST.CDS.3474

Genes: Escherichia_albertii_EC06_170__.RAST.CDS.3474, Escherichia_albertii_EC06_170__.RAST.CDS.181, Escherichia_albertii_EC06_170__.RAST.CDS.4412, Escherichia_albertii_EC06_170__.RAST.CDS.2448, Escherichia_albertii_EC06_170__.RAST.CDS.987, Escherichia_albertii_EC06_170__.RAST.CDS.315, Escherichia_albertii_EC06_170__.RAST.CDS.835, Escherichia_albertii_EC06_170__.RAST.CDS.2573, Escherichia_albertii_EC06_170__.RAST.CDS.4468, Escherichia_albertii_EC06_170__.RAST.CDS.2707, Escherichia_albertii_EC06_170__.RAST.CDS.1680, Escherichia_albertii_EC06_170__.RAST.CDS.3537, Escherichia_albertii_EC06_170__.RAST.CDS.2968